Pathway: DNA replication - Micromonospora craniellae
KEGG pathway mcra03030
Organism: Micromonospora craniellae (Prokaryotes > Bacteria > Actinomycetota > Micromonospora)
Genes are placed on KEGG's reference pathway by orthology. The organism may not use every step.
Class: Genetic Information Processing > Replication and repair

[Genes]
- ID554_23550: DEDD exonuclease domain-containing protein [K02342; EC 2.7.7.7]
- dnaE (ID554_02365): DNA polymerase III subunit alpha [K02337; EC 2.7.7.7]
- ID554_16820: DNA polymerase III subunit gamma and tau [K02343; EC 2.7.7.7]
- ID554_10780: DNA polymerase III subunit delta' [K02341; EC 2.7.7.7]
- holA (ID554_21970): DNA polymerase III subunit delta [K02340; EC 2.7.7.7]
- dnaN (ID554_13800): DNA polymerase III subunit beta [K02338; EC 2.7.7.7]
- ID554_13605: replicative DNA helicase [K02314; EC 5.6.2.3]
- ID554_22285: DNA primase [K02316; EC 2.7.7.101]
- ID554_13625: single-stranded DNA-binding protein [K03111]
- ssb (ID554_21500): single-stranded DNA-binding protein [K03111]
- rnhA (ID554_28465): ribonuclease HI [K03469; EC 3.1.26.4]
- ID554_23145: bifunctional RNase H/acid phosphatase [K22316; EC 3.1.26.4, 3.1.3.73]
- ID554_05010: ribonuclease HII [K03470; EC 3.1.26.4]
- polA (ID554_24435): DNA polymerase I [K02335; EC 2.7.7.7]
- ligA (ID554_05570): NAD-dependent DNA ligase LigA [K01972; EC 6.5.1.2]
